A KEGG organism pathway
Organism: Lysobacter auxotrophicus (Prokaryotes > Bacteria > other Gammaproteobacteria > Lysobacter)
Projected from a reference pathway through KEGG orthologs, so not all of it need apply to this organism.

Reaction sequence 1 (genes listed for only part of it):
1) Acetyl-CoA <=> Acetoacetyl-CoA. 2 Acetyl-CoA <=> CoA + Acetoacetyl-CoA (R00238, EC 2.3.1.9). Catalysed by acetyl-CoA C-acetyltransferase: LA521A_23050, LA521A_36680.
2) Acetoacetyl-CoA + Acetyl-CoA => (S)-3-Hydroxy-3-methylglutaryl-CoA. Reaction R01978. No gene is listed for this step.
3) (S)-3-Hydroxy-3-methylglutaryl-CoA => Acetoacetate + Acetyl-CoA. (S)-3-Hydroxy-3-methylglutaryl-CoA <=> Acetyl-CoA + Acetoacetate (R01360, EC 4.1.3.4). Catalysed by hydroxymethylglutaryl-CoA lyase: LA521A_23170.
4) Acetoacetate <=> (R)-3-Hydroxybutanoate. (R)-3-Hydroxybutanoate + NAD+ <=> Acetoacetate + NADH + H+ (R01361, EC 1.1.1.30). Catalysed by 3-hydroxybutyrate dehydrogenase: LA521A_28420.
5) From the product of step 3: Acetoacetate => Acetone. Reaction R01366. No gene is listed for this step.

Further reactions:
  Acetoacetate <=> Acetoacetyl-CoA. Succinyl-CoA + Acetoacetate <=> Succinate + Acetoacetyl-CoA (R00410, EC 2.8.3.5). Catalysed by 3-oxoacid CoA-transferase subunit A: LA521A_06750; 3-oxoacid CoA-transferase subunit B: LA521A_06760.
  Succinate <=> Fumarate. Quinone + Succinate <=> Hydroquinone + Fumarate (R02164, EC 1.3.5.1). Catalysed by succinate dehydrogenase flavoprotein subunit: sdhA (LA521A_21940); succinate dehydrogenase iron-sulfur subunit: LA521A_21930; succinate dehydrogenase cytochrome b subunit: sdhC (LA521A_21960); succinate dehydrogenase membrane anchor subunit: sdhD (LA521A_21950).
  Pyruvate => (S)-2-Acetolactate. (S)-2-Acetolactate + CO2 <=> 2 Pyruvate (R00226, EC 2.2.1.6). Catalysed by acetolactate synthase I/II/III large subunit: ilvG (LA521A_32070); acetolactate synthase II small subunit: LA521A_32080.
  Crotonoyl-CoA <=> (S)-3-Hydroxybutanoyl-CoA. (S)-3-Hydroxybutanoyl-CoA <=> Crotonoyl-CoA + H2O (R03026, EC 4.2.1.150, 4.2.1.17). Catalysed by short-chain-enoyl-CoA hydratase: LA521A_12200; 3-hydroxyacyl-CoA dehydrogenase / enoyl-CoA hydratase / 3-hydroxybutyryl-CoA epimerase: LA521A_24320.
  (S)-3-Hydroxybutanoyl-CoA <=> Acetoacetyl-CoA. (S)-3-Hydroxybutanoyl-CoA + NAD+ <=> Acetoacetyl-CoA + NADH + H+ (R01975, EC 1.1.1.35). Catalysed by 3-hydroxyacyl-CoA dehydrogenase / enoyl-CoA hydratase / 3-hydroxybutyryl-CoA epimerase: LA521A_24320; 3-hydroxyacyl-CoA dehydrogenase: LA521A_15620.
  (S)-3-Hydroxybutanoyl-CoA <=> (R)-3-Hydroxybutanoyl-CoA (R03276, EC 5.1.2.3). Catalysed by 3-hydroxyacyl-CoA dehydrogenase / enoyl-CoA hydratase / 3-hydroxybutyryl-CoA epimerase: LA521A_24320.
  (R)-3-Hydroxybutanoyl-CoA <=> Acetoacetyl-CoA. (R)-3-Hydroxybutanoyl-CoA + NADP+ <=> Acetoacetyl-CoA + NADPH + H+ (R01977, EC 1.1.1.36). Catalysed by acetoacetyl-CoA reductase: phbB (LA521A_23790).
  (R)-3-Hydroxybutanoyl-CoA <=> Poly-beta-hydroxybutyrate. n (R)-3-Hydroxybutanoyl-CoA <=> Poly-beta-hydroxybutyrate + n CoA (R04254, EC 2.3.1.304). Catalysed by poly[(R)-3-hydroxyalkanoate] polymerase subunit PhaC: LA521A_14050; poly[(R)-3-hydroxyalkanoate] polymerase subunit PhaE: phaE (LA521A_14040).
  Poly-beta-hydroxybutyrate <=> (R)-3-((R)-3-Hydroxybutanoyloxy)butanoate. Poly-beta-hydroxybutyrate + H2O <=> Poly[(R)-3-hydroxybutanoate]x + (R)-3-((R)-3-Hydroxybutanoyloxy)butanoate (R05118, EC 3.1.1.75). Catalysed by poly(3-hydroxybutyrate) depolymerase: phaZ (LA521A_26320).
  (R)-3-((R)-3-Hydroxybutanoyloxy)butanoate <=> (R)-3-Hydroxybutanoate. (R)-3-((R)-3-Hydroxybutanoyloxy)butanoate + H2O <=> 2 (R)-3-Hydroxybutanoate (R00048, EC 3.1.1.22). Catalysed by hydroxybutyrate-dimer hydrolase: LA521A_14020.
  Succinyl-CoA <=> Succinate. Succinyl-CoA + Acetate <=> Acetyl-CoA + Succinate (R10343, EC 2.8.3.18). Catalysed by succinyl-CoA:acetate CoA-transferase: LA521A_00290.

Name of this pathway: Butanoate metabolism - Lysobacter auxotrophicus
KEGG pathway laux00650
Class: Metabolism > Carbohydrate metabolism
